# Protein export - Leptospirillum ferriphilum ML-04
KEGG pathway lfi03060
Organism: Leptospirillum ferriphilum ML-04 (Prokaryotes > Bacteria > Nitrospirota > Leptospirillum)
The steps and any description are KEGG's general ones. This genome's genes are matched to them by orthology.
Class: Genetic Information Processing > Folding, sorting and degradation

[Genes]
LFML04_1573: preprotein translocase subunit SecY [K03076]
LFML04_1594: preprotein translocase (SecE) [K03073]
LFML04_0073: preprotein translocase SecG subunit [K03075]
LFML04_1176: preprotein translocase subunit SecD [K03072]
LFML04_1177: preprotein translocase subunit SecF [K03074]
LFML04_1175: preprotein translocase, YajC subunit [K03210]
LFML04_2493: preprotein translocase subunit YidC [K03217]
LFML04_0928: preprotein translocase subunit SecA [K03070; EC 7.4.2.8]
LFML04_1095: signal recognition particle protein [K03106; EC 3.6.5.4]
ftsY (LFML04_1042): cell division protein (FtsY) [K03110]
LFML04_2459: arsenite transporter ATPase-like protein,arsA [K01551; EC 7.3.2.7, 7.3.-.-]
LFML04_1846: twin-arginine translocation protein TatA/E [K03116]
LFML04_2147: putative twin-arginine translocation protein (TatA/E) [K03117]
tatC (LFML04_2146): Sec-independent protein secretion pathway component TatC [K03118]
lepB (LFML04_1869): signal peptidase I [K03100; EC 3.4.21.89]
lspA (LFML04_2468): signal peptidase II [K03101; EC 3.4.23.36]
